L-homocysteine biosynthesis in Aneurinibacillus soli

Class: Amino-acid biosynthesis. Proteins placed by automatic annotation (unreviewed entries).

Sub-pathway: L-homocysteine from S-adenosyl-L-homocysteine
Step 1 of 1: adenosylhomocysteinase (EC 3.13.2.1). Genes: ahcY (CB4_01655, A0A0U4WFJ9)
  S-adenosyl-L-homocysteine + H2O = L-homocysteine + adenosine [RHEA:21708]
